L-phenylalanine degradation in Ceuthmochares aereus

Class: Amino-acid degradation. Proteins placed by automatic annotation (unreviewed entries).

Sub-pathway: acetoacetate and fumarate from L-phenylalanine
Step 1 of 6: phenylalanine 4-monooxygenase (EC 1.14.16.1). Genes: Pah (CEUAER_R06411, A0A7L4JKG8)
  (6R)-L-erythro-5,6,7,8-tetrahydrobiopterin + L-phenylalanine + O2 = (4aS,6R)-4a-hydroxy-L-erythro-5,6,7,8-tetrahydrobiopterin + L-tyrosine [RHEA:20273]
Step 2 of 6: tyrosine transaminase (EC 2.6.1.5); aromatic-amino-acid transaminase (EC 2.6.1.57). Genes: Tat (CEUAER_R02837, A0A7L4K657)
  L-tyrosine + 2-oxoglutarate = 3-(4-hydroxyphenyl)pyruvate + L-glutamate [RHEA:15093]
Step 4 of 6: homogentisate 1,2-dioxygenase (EC 1.13.11.5). Genes: Hgd (CEUAER_R12118, A0A7L4K1J6)
  homogentisate + O2 = 4-maleylacetoacetate + H(+) [RHEA:15449]
Step 5 of 6: maleylacetoacetate isomerase (EC 5.2.1.2); glutathione transferase (EC 2.5.1.18). Genes: Gstz1 (CEUAER_R02166, A0A7L4K691)
  4-maleylacetoacetate = 4-fumarylacetoacetate [RHEA:14817]
  RX + glutathione = an S-substituted glutathione + a halide anion + H(+) [RHEA:16437]
Step 6 of 6: fumarylacetoacetase (EC 3.7.1.2). Genes: Fah (CEUAER_R06570, A0A7L4JQK3)
  4-fumarylacetoacetate + H2O = acetoacetate + fumarate + H(+) [RHEA:10244]
